L-leucine biosynthesis in Halogeometricum limi

Class: Amino-acid biosynthesis. Proteins placed by automatic annotation (unreviewed entries).

Sub-pathway: L-leucine from 3-methyl-2-oxobutanoate
Step 2 of 4: 3-isopropylmalate dehydratase (EC 4.2.1.33). Genes: SAMN04488124_1032 (A0A1I6GGW5), SAMN04488124_1033 (A0A1I6GH77)
  (2R,3S)-3-isopropylmalate = (2S)-2-isopropylmalate [RHEA:32287]
Step 4 of 4: branched-chain-amino-acid transaminase (EC 2.6.1.42). Genes: ilvE (SAMN04488124_0487, A0A1I6FXH7)
  L-isoleucine + 2-oxoglutarate = (S)-3-methyl-2-oxopentanoate + L-glutamate [RHEA:24801]
  L-valine + 2-oxoglutarate = 3-methyl-2-oxobutanoate + L-glutamate [RHEA:24813]
  L-leucine + 2-oxoglutarate = 4-methyl-2-oxopentanoate + L-glutamate [RHEA:18321]
